# RNA processing > RNA modification > mRNA methylation > adenosine N6-methylation > E3 ubiquitin ligase (HAKAI)

Organism: Glycine max
Source: MapMan bin assignment (MapMan store resource 533)

Genes assigned to this bin (2):
- LOC100803063 (E3 ubiquitin-protein ligase HAKAI homolog)
- LOC100817582 (E3 ubiquitin-protein ligase HAKAI homolog)

Identifier: 16.2.5.1.2
Parent bin: RNA processing > RNA modification > mRNA methylation > adenosine N6-methylation
